Sulfur metabolism - Nocardiopsis eucommiae
KEGG pathway nec00920
Organism: Nocardiopsis eucommiae (Prokaryotes > Bacteria > Actinomycetota > Nocardiopsis)
Projected from a reference pathway through KEGG orthologs, so not all of it need apply to this organism.
Class: Metabolism > Energy metabolism

Reactions
* Sulfate <=> Adenylyl sulfate. ATP + Sulfate <=> Diphosphate + Adenylyl sulfate (R00529, EC 2.7.7.4). Catalysed by sulfate adenylyltransferase subunit 1: cysN (KGD82_03590); sulfate adenylyltransferase subunit 2: cysD (KGD82_03585).
* O-Acetyl-L-serine + Hydrogen sulfide => L-Cysteine. O-Acetyl-L-serine + Hydrogen sulfide <=> L-Cysteine + Acetate (R00897, EC 2.5.1.47). Catalysed by cysteine synthase: KGD82_06955, KGD82_11830.
* 3'-Phosphoadenylyl sulfate => Adenylyl sulfate. 3'-Phosphoadenylyl sulfate + H2O <=> Adenylyl sulfate + Orthophosphate (R00508, EC 3.1.3.7). Catalysed by 3'(2'), 5'-bisphosphate nucleotidase: KGD82_03580.
* Thiosulfate => Sulfite. Thiosulfate + Cyanide ion <=> Sulfite + Thiocyanate (R01931, EC 2.8.1.1). Catalysed by thiosulfate/3-mercaptopyruvate sulfurtransferase: KGD82_01930.
* L-Homoserine => O-Succinyl-L-homoserine. Succinyl-CoA + L-Homoserine <=> CoA + O-Succinyl-L-homoserine (R01777, EC 2.3.1.46). Catalysed by homoserine O-acetyltransferase/O-succinyltransferase: KGD82_17500.
* Alkanesulfonate => Sulfite. Alkanesulfonate + Reduced FMN + Oxygen <=> Aldehyde + FMN + Sulfite + H2O (R07210, EC 1.14.14.5). Catalysed by FMN reductase: KGD82_15140, KGD82_04955.
* Methanesulfonic acid => Sulfite. Methanesulfonic acid + Reduced FMN + Oxygen <=> FMN + Sulfite + H2O + Formaldehyde (R10206, EC 1.14.14.34, 1.14.14.5). Catalysed by FMN reductase: KGD82_15140, KGD82_04955.

Other genes on the map
* KGD82_07765: ABC transporter permease [K15552]
* KGD82_17390: ABC transporter substrate-binding protein [K15553]
* KGD82_07775: ABC transporter ATP-binding protein [K15555; EC 7.6.2.14]
* KGD82_17380: ABC transporter ATP-binding protein [K15555; EC 7.6.2.14]
